# RNA degradation - Bacteroides ovatus
KEGG pathway boa03018
Organism: Bacteroides ovatus (Prokaryotes > Bacteria > Bacteroidota > Bacteroides)
Derived from the reference map by orthology, which does not show that the pathway is active here.
Class: Genetic Information Processing > Folding, sorting and degradation

The correct processing, quality control and turnover of cellular RNA molecules are critical to many aspects in the expression of genetic information. In eukaryotes, two major pathways of mRNA decay exist and both pathways are initiated by poly(A) shortening of the mRNA. In the 5' to 3' pathway, this is followed by decapping which then permits the 5' to 3' exonucleolytic degradation of transcripts. In the 3' to 5' pathway, the exosome, a large multisubunit complex, plays a key role. The exosome exists in archaeal cells, too. In bacteria, endoribonuclease E, a key enzyme involved in RNA decay and processing, organizes a protein complex called degradosome. RNase E or R interacts with the phosphate-dependent exoribonuclease polynucleotide phosphorylase, DEAD-box helicases, and additional factors in the RNA-degrading complex.

## Genes
pfkA_2 (Bovatus_02100): 6-phosphofructokinase isozyme 1 [K00850; EC 2.7.1.11]
ppk_1 (Bovatus_01207): Polyphosphate kinase [K00937; EC 2.7.4.1]
ppk_2 (Bovatus_01952): Polyphosphate kinase [K00937; EC 2.7.4.1]
pnp (Bovatus_02698): Polyribonucleotide nucleotidyltransferase [K00962; EC 2.7.7.8]
cca (Bovatus_02050): Multifunctional CCA protein [K00970; EC 2.7.7.19]
eno (Bovatus_04767): Enolase [K01689; EC 4.2.1.11]
recQ_1 (Bovatus_01908): ATP-dependent DNA helicase RecQ [K03654; EC 5.6.2.4]
recQ_2 (Bovatus_03969): ATP-dependent DNA helicase RecQ [K03654; EC 5.6.2.4]
recQ_3 (Bovatus_04055): ATP-dependent DNA helicase RecQ [K03654; EC 5.6.2.4]
dnaK (Bovatus_04803): molecular chaperone DnaK [K04043]
groL (Bovatus_01888): 60 kDa chaperonin [K04077; EC 5.6.1.7]
cshA_2 (Bovatus_03385): DEAD-box ATP-dependent RNA helicase CshA [K05592; EC 5.6.2.7]
cshA_1 (Bovatus_00797): DEAD-box ATP-dependent RNA helicase CshA [K11927; EC 5.6.2.7]
rhlE (Bovatus_02592): ATP-dependent RNA helicase RhlE [K11927; EC 5.6.2.7]
rnr (Bovatus_03144): Ribonuclease R [K12573; EC 3.1.13.1]
rny (Bovatus_04666): ribonucrease Y [K18682; EC 3.1.-.-]
